L-methionine biosynthesis via de novo pathway in Clostridium tagluense

Class: Amino-acid biosynthesis. Proteins placed by automatic annotation (unreviewed entries).

Sub-pathway: L-homoserine from L-aspartate
Step 1 of 3: aspartate kinase (EC 2.7.2.4). Genes: Ctaglu_11920 (A0A401UJC9), Ctaglu_15720 (A0A401UKF2), lysC (Ctaglu_35220, A0A401UQT5)
  L-aspartate + ATP = 4-phospho-L-aspartate + ADP [RHEA:23776]
Step 3 of 3: homoserine dehydrogenase (EC 1.1.1.3). Genes: thrA (Ctaglu_09530, A0A401UIF3), Ctaglu_15730 (A0A401UK60)
  L-homoserine + NADP(+) = L-aspartate 4-semialdehyde + NADPH + H(+) [RHEA:15761]
